MapMan bin: Coenzyme metabolism > iron-sulfur cluster assembly machinery > plastidial SUF system > assembly phase > SUF-SE sulfur transfer complex > cysteine desulfurase component NFS2
Species: Sorghum bicolor
Database: MapMan bin assignment (PLAZA 5.0)
Identifier: 7.11.1.1.2.1
Parent bin: Coenzyme metabolism > iron-sulfur cluster assembly machinery > plastidial SUF system > assembly phase > SUF-SE sulfur transfer complex

Genes assigned to this bin (2):
- Sobic.004G132600
- LOC110435565 (cysteine desulfurase 1, chloroplastic-like)
